One subsystem of AGORA2 Merdibacter massiliensis Marseille P3254, a genome-scale metabolic model of Merdibacter massiliensis Marseille P3254, version 2.01: 7 reactions and 4 genes.
Reactions are grouped by the subsystem they have in other AGORA2 strains.

1. D-Fructose 1-Phosphate D-Glyceraldehyde-3-Phosphate-Lyase, EC 4.1.2.13
   D-Fructose 1-phosphate <=> Dihydroxyacetone phosphate + D-Glyceraldehyde  (cytoplasm)
   Genes: BQ9859_RS05935 or BQ9859_RS03665
   Rhea 30854; KEGG R02568; MetaNetX MNXR99460

2. Hexokinase (D-Mannose:ATP), EC 2.7.1.1, 2.7.1.7
   ATP + D-Mannose => ADP + H+ + D-Mannose 6-phosphate  (cytoplasm)
   Rhea 11031; KEGG R01326; MetaNetX MNXR95795

3. Mannose-6-Phosphate Isomerase, EC 5.3.1.8
   D-Mannose 6-phosphate <=> D-Fructose 6-phosphate  (cytoplasm)
   KEGG R01819; MetaNetX MNXR101382

4. Phosphomannomutase, EC 5.4.2.8
   D-Mannose 1-phosphate <=> D-Mannose 6-phosphate  (cytoplasm)
   Genes: BQ9859_RS02840
   Rhea 11143; KEGG R01818; MetaNetX MNXR101729

5. D-Turanose transport via ABC system
   ATP [cytoplasm] + H2O [cytoplasm] + D-Turanose [extracellular] => ADP [cytoplasm] + H+ [cytoplasm] + phosphate [cytoplasm] + D-Turanose [cytoplasm]

6. D-Turanose degradation
   H2O + D-Turanose => D-Fructose + D-glucose  (cytoplasm)

7. Hexokinase (D-Fructose:ATP), EC 2.7.1.1, 2.7.1.4
   ATP + D-Fructose => ADP + D-Fructose 6-phosphate + H+  (cytoplasm)
   Genes: BQ9859_RS03995
   KEGG R00867; MetaNetX MNXR100614

Genes: BQ9859_RS05935, BQ9859_RS03665, BQ9859_RS03995, BQ9859_RS02840

Subsystem: Fructose and mannose metabolism